Circadian rhythm - fly - Lynx rufus (bobcat)
KEGG pathway lruf04711
Organism: Lynx rufus (bobcat) (Eukaryotes > Animals > Mammals > Carnivora)
Genes are placed on KEGG's reference pathway by orthology. The organism may not use every step.
Class: Organismal Systems > Environmental adaptation

Interactions and regulation (reference wiring, genes placed by orthology)
Key: -> activation, -| inhibition, => induced expression, =| repressed expression, --- binding, -+- dissociation, ..> indirect effect, -/- lost interaction, ... state change.
CSNK1E phosphorylates PER2
PER2 -> the complex of CSNK1E + PER2
the complex of CSNK1E + PER2 ... the complex of CSNK1E + PER2
the complex of CSNK1E + PER2 ... the complex of CSNK1E + PER2
the complex of CSNK1E + PER2 -| the complex of BMAL1 + CLOCK
the complex of BMAL1 + CLOCK => PER2; HLF
HLF => CLOCK; BMAL1
LSM12 -> PER2 (indirect effect)

Genes
CLOCK (124520471): circadian locomoter output cycles protein kaput-like [K02223; EC 2.3.1.48]
BMAL1 (124506501): aryl hydrocarbon receptor nuclear translocator-like protein 1 [K02296]
PER2 (124516348): period circadian protein homolog 2-like [K02633]
GSK3B (124526728): glycogen synthase kinase-3 beta isoform X1 [K03083; EC 2.7.11.26]
CSNK1E (124501259): casein kinase I isoform X1 [K08960; EC 2.7.11.1]
HLF (124513469): hepatic leukemia factor [K09057]
LSM12 (124522194): protein LSM12 [K23643]
